One subsystem of EMBL GEMs Streptomyces olivochromogenes DSM 40451, a genome-scale metabolic model of Streptomyces olivochromogenes DSM 40451: 13 reactions and 17 genes.
The model file names no subsystems; reactions are grouped by the subsystem or pathway that their identifiers have in BiGG, VMH, KEGG or MetaCyc, so a group may be only a fragment of its pathway.

- Acetate + ATP <=> Acetyl phosphate + ADP in the cytosol. Acetate kinase (EC 2.7.2.15), encoded by WP_067369378.1.
- Acetyl-CoA + Phosphate <=> Acetyl phosphate + CoA in the cytosol. Phosphotransacetylase (EC 2.3.1.8), encoded by WP_067369176.1.
- Acetate + ATP + CoA => Acetyl-CoA + AMP + Diphosphate in the cytosol. Acetyl-CoA synthetase (EC 6.2.1.1), encoded by WP_067366304.1 or WP_067374377.1 or WP_067382120.1.
- Acetaldehyde + CoA + NAD+ <=> Acetyl-CoA + H+ + NADH in the cytosol. Acetaldehyde dehydrogenase (acetylating) (EC 1.2.1.10), encoded by WP_067384785.1.
- Acetyl-CoA + 2 H+ + 2 NADH => CoA + Ethanol + 2 NAD+ in the cytosol. Acetaldehyde dehydrogenase, encoded by WP_067384785.1.
- Ethanol + NAD+ <=> Acetaldehyde + H+ + NADH in the cytosol. Alcohol dehydrogenase (ethanol) (EC 1.1.1.71), encoded by WP_067361113.1 or WP_067365109.1 or WP_067370463.1 or WP_067372036.1 or WP_067377890.1.
- Acetaldehyde + H+ + NADH => Ethanol + NAD+ in the cytosol. Alcohol dehydrogenase  reverse rxn  acetaldehyde   ethanol (EC 1.1.1.71), encoded by WP_067361113.1 or WP_067370463.1 or WP_067377890.1 or WP_067384785.1.
- Acetol + H+ + NADPH => (S)-Propane-1,2-diol + NADP+ in the cytosol. Aldose reductase (acetol), no gene assigned.
- Reduced glutathione + D-Lactaldehyde + NAD+ <=> H+ + (R)-S-Lactoylglutathione + NADH in the cytosol. D-Lactaldehyde NAD+ oxidoreductase (glutathione-formylating), encoded by WP_067364541.1 or WP_067365109.1 or WP_067372036.1.
- L-Lactate + 2 Ferricytochrome c => Pyruvate + 2 Ferrocytochrome c C42H53FeN8O6S2 in the cytosol. L LACD, encoded by WP_067360124.1.
- CoA + H+ + Pyruvate + Flavodoxin (oxidized) - obsolete => Acetyl-CoA + CO2 + Flavodoxin (reduced) - obsolete in the cytosol. Pyruvate flavodoxin oxidoreductase (EC 1.2.7.-, 1.2.7.1), encoded by WP_067365363.1 and WP_067378316.1.
- H+ + Pyruvate => Acetaldehyde + CO2 in the cytosol. Pyruvate decarboxylase (EC 4.1.1.1), encoded by WP_067365109.1 or WP_067372253.1.
- H+ + Oxaloacetate => CO2 + Pyruvate in the cytosol. Oxaloacetate decarboxylase (EC 4.1.1.3), encoded by WP_067363167.1.

Subsystem: Pyruvate metabolism